Organism: Salvia bowleyana
Source: MapMan bin assignment (PLAZA 5.0)

1,3-alpha-D-xylosyltransferase (1):
SalBow5G3651

2-keto-3-deoxymanno-octulosonic acid (KDO) (5):
SalBow5G3197, SalBow8G0761, SalBow5G4297, SalBow8G2534, SalBow8G3927

MapMan bin: Cell wall organisation > pectin > rhamnogalacturonan II > biosynthesis
Identifier: 21.3.3.1
Parent bin: Cell wall organisation > pectin > rhamnogalacturonan II
Child terms with annotated genes: Cell wall organisation > pectin > rhamnogalacturonan II > biosynthesis > 1,3-alpha-D-xylosyltransferase (1); Cell wall organisation > pectin > rhamnogalacturonan II > biosynthesis > 2-keto-3-deoxymanno-octulosonic acid (KDO) biosynthesis (5)
